EMBL GEMs Streptococcus suis BM407: Folate biosynthesis
Organism: Streptococcus suis BM407
3 reactions and 2 genes.
The model file names no subsystems; reactions are grouped by the subsystem or pathway that their identifiers have in BiGG, VMH, KEGG or MetaCyc, so a group may be only a fragment of its pathway.

1. Dihydroneopterin aldolase (DHNPA_1)
   Dihydroneopterin -> Glycolaldehyde + 2 Amino 4 hydroxy 6 hydroxymethyl 7 8 dihydropteridine  (cytosol)
   Genes: YP_003028553.1

2. Dihydropteroate synthase (DHPS)
   4-Aminobenzoate + 2 Amino 4 hydroxy 6 hydroxymethyl 7 8 dihydropteridine -> Dihydropteroate + H2O  (cytosol)
   Genes: YP_003028551.1

3. PABB, EC 2.6.1.85
   Chorismate + Ammonium -> 4-amino-4-deoxychorismate + H2O  (cytosol)

Genes: YP_003028553.1, YP_003028551.1